# Cell cycle organisation > organelle division > plastid division > ARC5-recruitment factor (PDV)

Organism: Carpinus fangiana
Source: MapMan bin assignment (PLAZA 5.0)

Genes assigned to this bin (3):
- Cfa016358
- Cfa021524
- Cfa021516

Identifier: 13.6.1.4
Parent bin: Cell cycle organisation > organelle division > plastid division
